One subsystem of EMBL GEMs Kangiella sediminilitoris KCTC 23892, a genome-scale metabolic model of Kangiella sediminilitoris KCTC 23892: 27 reactions and 20 genes.
The model file names no subsystems; reactions are grouped by the subsystem or pathway that their identifiers have in BiGG, VMH, KEGG or MetaCyc, so a group may be only a fragment of its pathway.

1. Calcium / sodium antiporter (1:1)
   Calcium [cytosol] + Sodium [periplasm] <=> Sodium [cytosol] + Calcium [periplasm]
   Genes: WP_068992773.1

2. Chloride transport out via proton antiport (2:1) (periplasm)
   H+ [cytosol] + 2 Chloride [periplasm] => 2 Chloride [cytosol] + H+ [periplasm]

3. Cobalt (Co+2) transport out via proton antiport (periplasm)
   Co2+ [cytosol] + H+ [periplasm] => H+ [cytosol] + Co2+ [periplasm]
   Genes: WP_068990859.1 or WP_068993257.1

4. Copper transport in via permease (no H+)
   Cu2+ [periplasm] => Cu2+ [cytosol]

5. FMNH2-dependent monooxygenase (methanesulfonate), EC 1.14.14.5
   Reduced FMN + Methanesulfonate + O2 => Formaldehyde + FMN + H+ + H2O + Sulfite  (cytosol)

6. Iron (III) transport via ABC system (periplasm to cytoplasm), EC 3.6.3.30
   ATP [cytosol] + H2O [cytosol] + Fe3+ [periplasm] => ADP [cytosol] + Fe3+ [cytosol] + H+ [cytosol] + Phosphate [cytosol]
   Genes: WP_068988456.1 and WP_068988458.1 and WP_068992286.1

7. Magnesium (Mg+2) ABC transporter (ubtake, periplasm), EC 3.6.3.2
   ATP [cytosol] + H2O [cytosol] + Magnesium [periplasm] => ADP [cytosol] + H+ [cytosol] + Magnesium [cytosol] + Phosphate [cytosol]
   Genes: WP_068989161.1 or WP_068991017.1 or WP_068992802.1

8. Manganese (Mn+2) transport out via proton antiport (periplasm)
   Mn2+ [cytosol] + H+ [periplasm] => H+ [cytosol] + Mn2+ [periplasm]
   Genes: WP_068990859.1 or WP_068993257.1

9. Sodium transport out via proton antiport (cytoplasm to periplasm)
   Sodium [cytosol] + H+ [periplasm] => H+ [cytosol] + Sodium [periplasm]
   Genes: WP_068989023.1 or WP_068990799.1

10. Ammonia reversible transport (periplasm)
   Ammonium [periplasm] <=> Ammonium [cytosol]
   Genes: none (spontaneous)

11. Nickle (Ni+2) transport out via proton antiport (periplasm)
   Nickel [cytosol] + H+ [periplasm] => H+ [cytosol] + Nickel [periplasm]
   Genes: WP_068990859.1 or WP_068993257.1

12. Nitrate transport in via nitrite antiport (periplasm)
   Nitrite [cytosol] + Nitrate [periplasm] => Nitrate [cytosol] + Nitrite [periplasm]

13. NO transport (diffusion)
   Nitric oxide [periplasm] <=> Nitric oxide [cytosol]
   Genes: none (spontaneous)

14. Phosphate transport via ABC system (uptake, periplasm), EC 3.6.3.27
   ATP [cytosol] + H2O [cytosol] + Phosphate [periplasm] => ADP [cytosol] + H+ [cytosol] + 2 Phosphate [cytosol]
   Genes: WP_068989197.1 and WP_068989200.1 and WP_068989202.1 and WP_068989213.1

15. Salmochelin S4 Fe III transport via ABC system periplasm
   ATP [cytosol] + H2O [cytosol] + Salmochelin-S4-Fe-III [periplasm] => ADP [cytosol] + H+ [cytosol] + Phosphate [cytosol] + Salmochelin-S4-Fe-III [cytosol]

16. Salmochelin S4 Fe III reduction Fe III unloading
   Reduced riboflavin + 2 Salmochelin-S4-Fe-III => 2 Fe2+ + 2 H+ + Riboflavin + 2 Salmochelin-S4  (cytosol)

17. Iron (Fe+2) transport out via proton antiport (periplasm)
   Fe2+ [cytosol] + H+ [periplasm] => H+ [cytosol] + Fe2+ [periplasm]
   Genes: WP_068990859.1

18. Iron (II) transport via ABC system (periplasm)
   ATP [cytosol] + H2O [cytosol] + Fe2+ [periplasm] => ADP [cytosol] + Fe2+ [cytosol] + H+ [cytosol] + Phosphate [cytosol]
   Genes: WP_068993134.1

19. Iron (II) transport in via proton symport (periplasm)
   Fe2+ [periplasm] + H+ [periplasm] => Fe2+ [cytosol] + H+ [cytosol]
   Genes: WP_068994522.1

20. Salmochelin S4 transport secretion periplasm
   H+ [periplasm] + Salmochelin-S4 [periplasm] => H+ [cytosol] + Salmochelin-S4 [extracellular space]

21. Sulfate transport in via proton symport (periplasm to cytoplasm)
   H+ [periplasm] + Sulfate [periplasm] => H+ [cytosol] + Sulfate [cytosol]

22. Thiosulfate transport via ABC system (periplasm), EC 3.6.3.25
   ATP [cytosol] + H2O [cytosol] + Thiosulfate [periplasm] => ADP [cytosol] + H+ [cytosol] + Phosphate [cytosol] + Thiosulfate [cytosol]

23. Zinc (Zn+2) transport out via proton antiport (periplasm)
   Zinc [cytosol] + H+ [periplasm] => H+ [cytosol] + Zinc [periplasm]
   Genes: WP_068990859.1 or WP_068993257.1

24. Cadmium (Cd+2) transport out via proton antiport (periplasm)
   Cadmium [cytosol] + H+ [periplasm] => H+ [cytosol] + Cadmium [periplasm]
   Genes: WP_068990859.1 or WP_068993257.1

25. Cadmium (+2) transport in via permease (no H+)
   Cadmium [periplasm] => Cadmium [cytosol]

26. Potassium transport in via proton symport (periplasm)
   H+ [periplasm] + Potassium [periplasm] => H+ [cytosol] + Potassium [cytosol]
   Genes: WP_068994139.1 or (WP_068994139.1 and WP_068994142.1)

27. Potassium transport out via proton antiport (periplasm)
   Potassium [cytosol] + H+ [periplasm] => H+ [cytosol] + Potassium [periplasm]
   Genes: WP_068989023.1 or WP_068990150.1

Subsystem: Inorganic Ion Transport and Metabolism